# Exopolysaccharide biosynthesis - Campylobacter sp. RM16704
KEGG pathway camr00543
Organism: Campylobacter sp. RM16704 (Prokaryotes > Bacteria > Campylobacterota > Campylobacter)
Projected from a reference pathway through KEGG orthologs, so not all of it need apply to this organism.
Class: Metabolism > Glycan biosynthesis and metabolism

Extracellular polysaccharides or exopolysaccharides (EPS) are diverse macromolecules synthesized by microorganisms and secreted into the surrounding environment. Major parts of biofilms for bacterial communities are formed by exopolysaccharides, such as colonic acid, alginate, Psl polysaccharide, poly-N-acetyl-glucosamine and vibrio polysaccharide. Other examples of EPSs include amylovoran and stewartan in plant-pathogenic bacteria, as well as industrially used xanthan.

## Genes
- cysE (CAQ16704_0792): serine O-acetyltransferase [K00640; EC 2.3.1.30]
